One subsystem of Gut microbiome atlas model msp_0561, a genome-scale metabolic model of unclassified Lachnospiraceae (metagenomic species pangenome msp_0561): 16 reactions.
The model file names no subsystems; reactions are grouped by the subsystem or pathway that their identifiers have in BiGG, VMH, KEGG or MetaCyc, so a group may be only a fragment of its pathway.

1. beta-D-Glucoside glucohydrolase, EC 3.2.1.21
   H2O + CELB -> 2 beta-D-Glucose  (cytosol)

2. 1,4-beta-D-Glucan glucohydrolase, EC 3.2.1.74, 3.2.1.21
   H2O + CELB -> 2 D-Glucose  (cytosol)

3. Cellobiose:orthophosphate alpha-D-glucosyltransferase, EC 2.4.1.20
   Phosphate + H+ + CELB <-> D-Glucose + Glucose-1-phosphate  (cytosol)

4. Amylomaltase (maltotriose), EC 2.4.1.25
   Maltose + Amylotriose <-> D-Glucose + Maltotetraose  (cytosol)

5. Amylomaltase (maltotetraose), EC 2.4.1.25
   Maltose + Maltotetraose <-> D-Glucose + Maltopentaose  (cytosol)

6. Amylomaltase (maltopentaose), EC 2.4.1.25
   Maltose + Maltopentaose <-> D-Glucose + Maltohexaose  (cytosol)

7. ATP:alpha-D-glucose-1-phosphate adenyltransferase, EC 2.7.7.27
   ATP + Glucose-1-phosphate <-> PPi + ADPglucose  (cytosol)

8. 1,4-alpha-D-Glucan:orthophosphate alpha-D-glucosyltransferase, EC 2.4.1.1
   Phosphate + H+ + Starch <-> Glucose-1-phosphate + Amylose  (cytosol)

9. alpha,alpha-Trehalose-6-phosphate phosphoglucohydrolase, EC 3.2.1.122, 3.2.1.93
   H2O + Trehalose 6-phosphate -> D-Glucose + D-glucose-6-phosphate  (cytosol)

10. UDPglucuronate 4-epimerase, EC 5.1.3.6
   UDPglucuronate <-> UDPgalacturonate  (cytosol)

11. beta-D-Glucose 1-phosphate 1,6-phosphomutase, EC 5.4.2.6
   beta-D-Glucose 1-phosphate <-> beta-D-Glucose 6-phosphate  (cytosol)

12. Sucrose 6-phosphate fructohydrolase, EC 3.2.1.26
   H2O + 6-Phosphosucrose -> D-glucose-6-phosphate + D-Fructose  (cytosol)

13. Cyclomaltodextrin dextrin-hydrolase (decyclizing), EC 3.2.1.54
   H2O + Cyclomaltodextrin -> Maltodextrin  (cytosol)

14. D-Glucoside glucohydrolase, EC 3.2.1.21
   H2O + D-Glucoside -> D-Glucose + ROH  (cytosol)

15. 1,4-alpha-D-Glucan maltohydrolase, EC 3.2.1.2
   Starch -> 4 D-Glucose + Maltose  (cytosol)

16. alpha-D-Glucoside glucohydrolase, EC 3.2.1.20
   H2O + Maltose -> 2 D-Glucose  (cytosol)

Subsystem: Starch and sucrose metabolism